Organism: Chlamydomonas reinhardtii
Source: MapMan bin assignment (MapMan 3, JGI v5.5)

Structure;RNA (1):
- CHLRE_03g188550v5 (uncharacterized protein)

MapMan bin: protein > synthesis > ribosome biogenesis > pre-rRNA processing and modifications > snoRNPs;protein > synthesis > ribosome biogenesis > assembly factors > DExD-box helicases;DNA
Parent bin: protein > synthesis > ribosome biogenesis > pre-rRNA processing and modifications > snoRNPs;protein > synthesis > ribosome biogenesis > assembly factors
Child terms with annotated genes: protein > synthesis > ribosome biogenesis > pre-rRNA processing and modifications > snoRNPs;protein > synthesis > ribosome biogenesis > assembly factors > DExD-box helicases;DNA > synthesis/chromatin structure;RNA (1)
